L-cysteine biosynthesis in Desulfobacter postgatei 2ac9

Class: Amino-acid biosynthesis. Proteins placed by automatic annotation (unreviewed entries).

Sub-pathway: L-cysteine from L-serine
Step 2 of 2: cysteine synthase (EC 2.5.1.47). Genes: DespoDRAFT_02351 (I5B403)
  O-acetyl-L-serine + hydrogen sulfide = L-cysteine + acetate [RHEA:14829]
